EMBL GEMs Methyloprofundus sedimenti WF1: Nucleotides
Organism: Methyloprofundus sedimenti WF1
3 reactions and 3 genes.
The model file names no subsystems; reactions are grouped by the subsystem or pathway that their identifiers have in BiGG, VMH, KEGG or MetaCyc, so a group may be only a fragment of its pathway.

- CMP + CTP ⇌ 2 CDP in the cytosol. Adenylate kinase, encoded by WP_080522967.1.
- CTP + DCMP ⇌ CDP + DCDP in the cytosol. Adenylate kinase, encoded by WP_080522967.1.
- ATP + H+ + Sulfate → Adenosine 5'-phosphosulfate + Diphosphate in the cytosol. Sulfate adenylyltransferase (EC 2.7.7.4), encoded by WP_080523097.1 and WP_080523098.1.